Biotin biosynthesis in Dokdonia pacifica

Class: Cofactor biosynthesis. Proteins placed by automatic annotation (unreviewed entries).

Sub-pathway: 7,8-diaminononanoate from 8-amino-7-oxononanoate (SAM route)
Step 1 of 1: adenosylmethionine--8-amino-7-oxononanoate transaminase (EC 2.6.1.62). Genes: bioA (SAMN06265376_1011307, A0A238WPV2)
  (8S)-8-amino-7-oxononanoate + S-adenosyl-L-methionine = S-adenosyl-4-methylsulfanyl-2-oxobutanoate + (7R,8S)-7,8-diammoniononanoate [RHEA:16861]

Sub-pathway: biotin from 7,8-diaminononanoate
Step 1 of 2: dethiobiotin synthase (EC 6.3.3.3). Genes: bioD (SAMN06265376_1011306, A0A238WQL3)
  (7R,8S)-7,8-diammoniononanoate + CO2 + ATP = (4R,5S)-dethiobiotin + ADP + phosphate + 3 H(+) [RHEA:15805]
Step 2 of 2: biotin synthase (EC 2.8.1.6). Genes: bioB (SAMN06265376_1011315, A0A238WQ83)
  (4R,5S)-dethiobiotin + (sulfur carrier)-SH + 2 reduced [2Fe-2S]-[ferredoxin] + 2 S-adenosyl-L-methionine = (sulfur carrier)-H + biotin + 2 5'-deoxyadenosine + 2 L-methionine + 2 oxidized [2Fe-2S]-[ferredoxin] [RHEA:22060]
